N(7)-methylguanine-tRNA biosynthesis in Sphaerulina musiva SO2202

Class: tRNA modification. Proteins placed by automatic annotation (unreviewed entries).

Other members. Genes: SEPMUDRAFT_157993 (N1QIA9)
